Serine biosynthesis in Faecalibacter bovis ZY171143

Genome GCF_017948305.1 (Bacteroidota); 4 of 4 orthologous groups present.

- SerA, Phosphoglycerate dehydrogenase (COG0111; EC 1.1.1.95): J9309_RS04965 (WP_230477432.1, 318 aa), J9309_RS08440 (WP_230475448.1, 316 aa), J9309_RS12910 (WP_230476297.1, 308 aa)
  (2R)-3-phosphoglycerate + NAD(+) = 3-phosphooxypyruvate + NADH + H(+)
- SerC, Phosphoserine aminotransferase (COG1932; EC 2.6.1.52): J9309_RS08435 (WP_230475447.1, 356 aa)
  (1) O-phospho-L-serine + 2-oxoglutarate = 3-phosphooxypyruvate + L-glutamate. (2) 4-(phosphooxy)-L-threonine + 2-oxoglutarate = (R)-3-hydroxy-2-oxo-4-phosphooxybutanoate + L-glutamate
- SerB, Phosphoserine phosphatase (COG0560; EC 3.1.3.3): J9309_RS07080 (WP_230475211.1, 196 aa)
  (1) O-phospho-L-serine + H2O = L-serine + phosphate. (2) O-phospho-D-serine + H2O = D-serine + phosphate
- GlyA, Glycine/serine hydroxymethyltransferase (COG0112; EC 2.1.2.1): J9309_RS03255 (WP_230477005.1, 424 aa)
  (6R)-5,10-methylene-5,6,7,8-tetrahydrofolate + glycine + H2O = (6S)-5,6,7,8-tetrahydrofolate + L-serine
